Redox homeostasis > thiol-based redox regulation > methionine sulfoxide reductase activities
Ceratophyllum demersum, MapMan bin assignment (PLAZA 5.0)

Identifier: 10.4.4
Parent bin: Redox homeostasis > thiol-based redox regulation
Child terms with annotated genes: Redox homeostasis > thiol-based redox regulation > methionine sulfoxide reductase activities > methionine S-enantiomer sulfoxide reductase (MsrA) (5); Redox homeostasis > thiol-based redox regulation > methionine sulfoxide reductase activities > methionine R-enantiomer sulfoxide reductase (MsrB) (5)

Redox homeostasis > thiol-based redox regulation > methionine sulfoxide reductase activities > methionine S-enantiomer sulfoxide reductase (MsrA) (5):
CDE02G2712, CDE04G1958, CDE07G0574, CDE08G1305, CDE11G0072

Redox homeostasis > thiol-based redox regulation > methionine sulfoxide reductase activities > methionine R-enantiomer sulfoxide reductase (MsrB) (5):
- CDE02G1502
- CDE02G3407
- CDE05G2318
- CDE11G0716
- CDE11G1218
